A KEGG organism pathway
Organism: Klebsiella grimontii (Prokaryotes > Bacteria > Enterobacteria > Klebsiella)
Genes are placed on KEGG's reference pathway by orthology. The organism may not use every step.

Reaction sequence 1
Step 1: beta-D-Glucose 6-phosphate => D-Glucono-1,5-lactone 6-phosphate. beta-D-Glucose 6-phosphate + NADP+ <=> D-Glucono-1,5-lactone 6-phosphate + NADPH + H+ (R02736, EC 1.1.1.363, 1.1.1.49). Catalysed by glucose-6-phosphate 1-dehydrogenase: zwf (JJJ10_10910). Alternatively: beta-D-Glucose 6-phosphate + NAD+ <=> D-Glucono-1,5-lactone 6-phosphate + NADH + H+ (R10907, EC 1.1.1.363). Catalysed by glucose-6-phosphate 1-dehydrogenase: zwf.
Step 2: D-Glucono-1,5-lactone 6-phosphate => 6-Phospho-D-gluconate. D-Glucono-1,5-lactone 6-phosphate + H2O <=> 6-Phospho-D-gluconate (R02035, EC 3.1.1.31). Catalysed by 6-phosphogluconolactonase: pgl (JJJ10_19310), JJJ10_24970.
Step 3: 6-Phospho-D-gluconate => D-Ribulose 5-phosphate. 6-Phospho-D-gluconate + NADP+ <=> D-Ribulose 5-phosphate + CO2 + NADPH + H+ (R01528, EC 1.1.1.44). Catalysed by 6-phosphogluconate dehydrogenase: gndA (JJJ10_09295). Alternatively: 6-Phospho-D-gluconate + NAD+ <=> D-Ribulose 5-phosphate + CO2 + NADH + H+ (R10221, EC 1.1.1.343). Catalysed by 6-phosphogluconate dehydrogenase: gndA.
Step 4: D-Ribulose 5-phosphate <=> D-Xylulose 5-phosphate (R01529, EC 5.1.3.1). Catalysed by ribulose-phosphate 3-epimerase: rpe (JJJ10_01970).
Step 5: From the product of step 3: D-Ribulose 5-phosphate <=> D-Ribose 5-phosphate. D-Ribose 5-phosphate <=> D-Ribulose 5-phosphate (R01056, EC 5.3.1.6). Catalysed by ribose 5-phosphate isomerase A: rpiA (JJJ10_04645); ribose 5-phosphate isomerase B: rpiB (JJJ10_25690).
Step 6: D-Ribose 5-phosphate + D-Xylulose 5-phosphate <=> Sedoheptulose 7-phosphate + D-Glyceraldehyde 3-phosphate. Sedoheptulose 7-phosphate + D-Glyceraldehyde 3-phosphate <=> D-Ribose 5-phosphate + D-Xylulose 5-phosphate (R01641, EC 2.2.1.1). Catalysed by transketolase: tkt (JJJ10_04555), tkt (JJJ10_07510), JJJ10_08095, JJJ10_08100, tkt (JJJ10_12245), JJJ10_18525, JJJ10_18530, JJJ10_19065, JJJ10_19070, JJJ10_20340, JJJ10_20345.
Step 7: Sedoheptulose 7-phosphate + D-Glyceraldehyde 3-phosphate <=> D-Erythrose 4-phosphate + D-Fructose 6-phosphate (R08575, EC 2.2.1.2). Catalysed by transaldolase: tal (JJJ10_12215), tal (JJJ10_23810).
Step 8: D-Erythrose 4-phosphate + D-Xylulose 5-phosphate <=> D-Fructose 6-phosphate + D-Glyceraldehyde 3-phosphate. D-Fructose 6-phosphate + D-Glyceraldehyde 3-phosphate <=> D-Erythrose 4-phosphate + D-Xylulose 5-phosphate (R01067, EC 2.2.1.1). Catalysed by transketolase: tkt, JJJ10_08095, JJJ10_08100, JJJ10_18525, JJJ10_18530, JJJ10_19065, JJJ10_19070, JJJ10_20340, JJJ10_20345.
Step 9: D-Fructose 6-phosphate <=> alpha-D-Glucose 6-phosphate. alpha-D-Glucose 6-phosphate <=> D-Fructose 6-phosphate (R13199, EC 5.3.1.9). Catalysed by glucose-6-phosphate isomerase: pgi (JJJ10_26055).
Step 10: alpha-D-Glucose 6-phosphate <=> beta-D-Glucose 6-phosphate (R02739, EC 5.3.1.9). Catalysed by glucose-6-phosphate isomerase: pgi.

Reaction sequence 2
Step 1: beta-D-Glucose 6-phosphate => D-Glucono-1,5-lactone 6-phosphate. Reaction R02736 (zwf), as in step 1 of reaction sequence 1.
Step 2: D-Glucono-1,5-lactone 6-phosphate => 6-Phospho-D-gluconate. Reaction R02035 (pgl, JJJ10_24970), as in step 2 of reaction sequence 1.
Step 3: 6-Phospho-D-gluconate => 2-Dehydro-3-deoxy-6-phospho-D-gluconate. 6-Phospho-D-gluconate <=> 2-Dehydro-3-deoxy-6-phospho-D-gluconate + H2O (R02036, EC 4.2.1.12). Catalysed by phosphogluconate dehydratase: edd (JJJ10_10915).
Step 4: 2-Dehydro-3-deoxy-6-phospho-D-gluconate <=> D-Glyceraldehyde 3-phosphate + Pyruvate (R05605, EC 4.1.2.14). Catalysed by 2-dehydro-3-deoxyphosphogluconate aldolase / (4S)-4-hydroxy-2-oxoglutarate aldolase: JJJ10_10920; 2-dehydro-3-deoxy-phosphogluconate aldolase: JJJ10_04735.

Reaction sequence 3 (genes listed for only part of it)
Step 1: D-Ribulose 5-phosphate + Formaldehyde <=> D-arabino-Hex-3-ulose 6-phosphate. Reaction R05338. No gene is listed for this step.
Step 2: D-arabino-Hex-3-ulose 6-phosphate <=> D-Fructose 6-phosphate. Reaction R05339. No gene is listed for this step.
Step 3: D-Fructose 6-phosphate => D-Fructose 1,6-bisphosphate. ATP + D-Fructose 6-phosphate <=> ADP + D-Fructose 1,6-bisphosphate (R00756, EC 2.7.1.11). Catalysed by 6-phosphofructokinase 1: pfkA (JJJ10_27080), JJJ10_27315; 6-phosphofructokinase 2: pfkB (JJJ10_11815).
Step 4: D-Fructose 1,6-bisphosphate <=> D-Glyceraldehyde 3-phosphate. D-Fructose 1,6-bisphosphate <=> Glycerone phosphate + D-Glyceraldehyde 3-phosphate (R01068, EC 4.1.2.13). Catalysed by fructose-bisphosphate aldolase, class II: JJJ10_00495, JJJ10_00500, fbaA (JJJ10_04595), JJJ10_27300; fructose-bisphosphate aldolase, class I: fbaB (JJJ10_08955).

Further reactions
* D-Ribose 5-phosphate <=> 5-Phospho-alpha-D-ribose 1-diphosphate. ATP + D-Ribose 5-phosphate <=> AMP + 5-Phospho-alpha-D-ribose 1-diphosphate (R01049, EC 2.7.6.1). Catalysed by ribose-phosphate pyrophosphokinase: JJJ10_02075, prs (JJJ10_11540).
* 2-Dehydro-3-deoxy-D-gluconate => 2-Dehydro-3-deoxy-6-phospho-D-gluconate. ATP + 2-Dehydro-3-deoxy-D-gluconate <=> ADP + 2-Dehydro-3-deoxy-6-phospho-D-gluconate (R01541, EC 2.7.1.45). Catalysed by 2-dehydro-3-deoxygluconokinase: JJJ10_01100, JJJ10_01285.
* D-Fructose 1,6-bisphosphate => D-Fructose 6-phosphate. D-Fructose 1,6-bisphosphate + H2O <=> D-Fructose 6-phosphate + Orthophosphate (R00762, EC 3.1.3.11). Catalysed by fructose-1,6-bisphosphatase II: glpX (JJJ10_00615); fructose-1,6-bisphosphatase I: fbp (JJJ10_25055).
* alpha-D-Glucose 6-phosphate <=> beta-D-Fructose 6-phosphate (R02740, EC 5.3.1.9). Catalysed by glucose-6-phosphate isomerase: pgi.
* D-Gluconic acid => 6-Phospho-D-gluconate. ATP + D-Gluconic acid <=> ADP + 6-Phospho-D-gluconate (R01737, EC 2.7.1.12). Catalysed by gluconokinase: gntK (JJJ10_01785).
* D-Gluconic acid <=> 2-Keto-D-gluconic acid. D-Gluconic acid + NADP+ <=> 2-Keto-D-gluconic acid + NADPH + H+ (R01739, EC 1.1.1.215). Catalysed by glyoxylate/hydroxypyruvate/2-ketogluconate reductase: ghrB (JJJ10_01090).
* D-Ribose <=> D-Ribose 5-phosphate. ATP + D-Ribose <=> ADP + D-Ribose 5-phosphate (R01051, EC 2.7.1.15). Catalysed by ribokinase: JJJ10_04930, JJJ10_14085, JJJ10_27265, rbsK (JJJ10_27580).
* alpha-D-Ribose 1-phosphate <=> D-Ribose 5-phosphate (R01057, EC 5.4.2.2, 5.4.2.7). Catalysed by phosphoglucomutase: pgm (JJJ10_19770); phosphopentomutase: deoB (JJJ10_23940).
* 2-Deoxy-D-ribose 1-phosphate <=> 2-Deoxy-D-ribose 5-phosphate (R02749, EC 5.4.2.7). Catalysed by phosphopentomutase: deoB.
* 2-Deoxy-D-ribose 5-phosphate <=> D-Glyceraldehyde 3-phosphate. 2-Deoxy-D-ribose 5-phosphate <=> D-Glyceraldehyde 3-phosphate + Acetaldehyde (R01066, EC 4.1.2.4). Catalysed by deoxyribose-phosphate aldolase: deoC (JJJ10_04945), deoC (JJJ10_23950).
* Deoxyribose <=> 2-Deoxy-D-ribose 5-phosphate. 2-Deoxy-D-ribose 5-phosphate + ADP <=> Deoxyribose + ATP (R02750, EC 2.7.1.15). Catalysed by ribokinase: JJJ10_04930, JJJ10_14085, JJJ10_27265, rbsK.
* D-Glucose => D-Glucono-1,5-lactone. D-Glucose + Ubiquinone <=> D-Glucono-1,5-lactone + Ubiquinol (R06620, EC 1.1.5.2). Catalysed by quinoprotein glucose dehydrogenase: JJJ10_23135.
* D-Ribose 1,5-bisphosphate => 5-Phospho-alpha-D-ribose 1-diphosphate. D-Ribose 1,5-bisphosphate + ATP <=> 5-Phospho-alpha-D-ribose 1-diphosphate + ADP (R06836, EC 2.7.4.23). Catalysed by ribose 1,5-bisphosphokinase: phnN (JJJ10_25675).
* 2-Amino-2-deoxy-D-gluconate => D-Glucosaminate-6-phosphate. 2-Amino-2-deoxy-D-gluconate + Protein N(pi)-phospho-L-histidine <=> D-Glucosaminate-6-phosphate + Protein histidine (R10407, EC 2.7.1.203). Catalysed by D-glucosaminate PTS system EIIA component: JJJ10_04760; D-glucosaminate PTS system EIIB component: JJJ10_04755; D-glucosaminate PTS system EIIC component: JJJ10_04750; D-glucosaminate PTS system EIID component: JJJ10_04745.
* D-Glucosaminate-6-phosphate => 2-Dehydro-3-deoxy-6-phospho-D-gluconate. D-Glucosaminate-6-phosphate <=> 2-Dehydro-3-deoxy-6-phospho-D-gluconate + Ammonia (R10408, EC 4.3.1.29). Catalysed by D-glucosaminate-6-phosphate ammonia-lyase: dgaE (JJJ10_04740).

Name of this pathway: Pentose phosphate pathway - Klebsiella grimontii
KEGG pathway kgr00030
Class: Metabolism > Carbohydrate metabolism

The pentose phosphate pathway is a process of glucose turnover that produces NADPH as reducing equivalents and pentoses as essential parts of nucleotides. There are two different phases in the pathway. One is irreversible oxidative phase in which glucose-6P is converted to ribulose-5P by oxidative decarboxylation, and NADPH is generated. The other is reversible non-oxidative phase in which phosphorylated sugars are interconverted to generate xylulose-5P, ribulose-5P, and ribose-5P. Phosphoribosyl pyrophosphate (PRPP) formed from ribose-5P is an activated compound used in the biosynthesis of histidine and purine/pyrimidine nucleotides. This pathway map also shows the Entner-Doudoroff pathway where 6-P-gluconate is dehydrated and then cleaved into pyruvate and glyceraldehyde-3P.

Modules complete in this genome
* Glucuronate degradation, glucuronate => pyruvate + glyceraldehyde-3P (M00061)
* Pentose phosphate pathway (Pentose phosphate cycle) (M00004)
* PRPP biosynthesis, ribose-5P => PRPP (M00005)
* Pentose phosphate pathway, oxidative phase, glucose-6P => ribulose-5P (M00006)
* Pentose phosphate pathway, non-oxidative phase, fructose-6P => ribose-5P (M00007)
* Entner-Doudoroff pathway, glucose-6P => glyceraldehyde-3P + pyruvate (M00008)
* Galacturonate degradation, bacteria, galacturonate => pyruvate + glyceraldehyde-3P (M00631)
